Organism: Sequoiadendron giganteum
Source: MapMan bin assignment (PLAZA 5.0)

Genes assigned to this bin (2):
- SEGI_10072
- SEGI_26935

MapMan bin: Multi-process regulation > circadian clock system > evening element regulation > Evening Complex (EC) > component LUX
Identifier: 27.1.6.3.1
Parent bin: Multi-process regulation > circadian clock system > evening element regulation > Evening Complex (EC)
